A KEGG organism pathway
Organism: Iodobacter ciconiae (Prokaryotes > Bacteria > Betaproteobacteria > Iodobacter)
Genes are placed on KEGG's reference pathway by orthology. The organism may not use every step.

## Reactions
* Phenol => 4-Hydroxybenzoate. 4-Hydroxybenzoate <=> Phenol + CO2 (R01238, EC 4.1.1.61). Catalysed by flavin prenyltransferase: EJO50_12285.
* 3-Hydroxy-5-oxohexanoate => 3-Hydroxy-5-oxohexanoyl-CoA. 3-Hydroxy-5-oxohexanoate + Acetyl-CoA <=> 3-Hydroxy-5-oxohexanoyl-CoA + Acetate (R07832, EC 2.8.3.8). Catalysed by acetate CoA/acetoacetate CoA-transferase alpha subunit: EJO50_03170.

This pathway is Aminobenzoate degradation - Iodobacter ciconiae.
KEGG pathway iod00627
Class: Metabolism > Xenobiotics biodegradation and metabolism
